Protein biosynthesis > aminoacyl-tRNA synthetase activities > asparagine-tRNA ligase
Aegilops tauschii, MapMan bin assignment (PLAZA 5.0)

Identifier: 17.2.3
Parent bin: Protein biosynthesis > aminoacyl-tRNA synthetase activities

Genes assigned to this bin (3):
- AET2Gv20521700
- AET2Gv21247900
- AET7Gv20056000
